A KEGG organism pathway
Organism: Saccharopolyspora erythraea (Prokaryotes > Bacteria > Actinomycetota > Saccharopolyspora)
The steps and any description are KEGG's general ones. This genome's genes are matched to them by orthology.

[Reactions]
  Cholesterol => Cholest-4-en-3-one. Cholesterol + Oxygen <=> Cholest-4-en-3-one + Hydrogen peroxide (R01459, EC 1.1.3.6). Catalysed by cholesterol oxidase: choD (SACE_6705), pteG (SACE_6417).
  5-Androstene-3,17-dione <=> Androstenedione (R09955, EC 5.3.3.1). Catalysed by steroid Delta-isomerase: SACE_4441.

Name of this pathway: Steroid degradation - Saccharopolyspora erythraea
KEGG pathway sen00984
Class: Metabolism > Xenobiotics biodegradation and metabolism
